FAD biosynthesis in Piprites chloris

Class: Cofactor biosynthesis. Proteins placed by automatic annotation (unreviewed entries).

Sub-pathway: FAD from FMN
Step 1 of 1: FAD synthase (EC 2.7.7.2). Genes: Flad1 (PIPCHL_R06816, A0A7L0JCG9)
  FMN + ATP + H(+) = FAD + diphosphate [RHEA:17237]
